Organism: Actinidia chinensis
Source: MapMan bin assignment (PLAZA 5.0)

Histone (24):
Actinidia00710, Actinidia03784, Actinidia05135, Actinidia05296, Actinidia05682, Actinidia05738, Actinidia07443, Actinidia08819, Actinidia09053, Actinidia09952, Actinidia10700, Actinidia13125, Actinidia14368, Actinidia16004, Actinidia19974, Actinidia22021, Actinidia23678, Actinidia24295, Actinidia26416, Actinidia30899, Actinidia33856, Actinidia35310, Actinidia35311, Actinidia40440

Histone (12):
Actinidia16440, Actinidia37218, Actinidia32587, Actinidia21233, Actinidia05295, Actinidia24155, Actinidia34788, Actinidia28248, Actinidia37232, Actinidia23958, Actinidia33855, Actinidia23957

Histone (5):
Actinidia28833 Actinidia07611 Actinidia39386 Actinidia05663 Actinidia39387

Histone (10):
Actinidia05306, Actinidia07720, Actinidia09770, Actinidia13869, Actinidia23954, Actinidia26447, Actinidia29216, Actinidia33678, Actinidia33859, Actinidia37216

MapMan bin: Chromatin organisation > chromatin structure > DNA wrapping
Identifier: 12.1.1
Parent bin: Chromatin organisation > chromatin structure
Child terms with annotated genes: Chromatin organisation > chromatin structure > DNA wrapping > histone (H2A) (24); Chromatin organisation > chromatin structure > DNA wrapping > histone (H2B) (12); Chromatin organisation > chromatin structure > DNA wrapping > histone (H3) (5); Chromatin organisation > chromatin structure > DNA wrapping > histone (H4) (10)
